Glycerolipid metabolism in Paracoccidioides brasiliensis (strain ATCC MYA-826 / Pb01)
Subsystem of Path2Models BMID000000142134, a genome-scale metabolic model of Paracoccidioides brasiliensis (strain ATCC MYA-826 / Pb01). It holds 14 reactions and 15 genes.
The model assigns no subsystems; reactions are grouped by the KEGG pathway of their KEGG reaction, so a group may be only a fragment of its pathway. Arrows are two-way because the pipeline did not curate directions.

- H(+) + 3-phospho-D-glycerate + ADP <-> D-glycerate + ATP in the intracellular. ATP:(R)-glycerate 3-phosphotransferase (EC 2.7.1.31), encoded by PAAG_08862. KEGG R01514.
- H2O + D-glyceraldehyde + NAD(+) <-> 2 H(+) + NADH(2-) + D-glycerate in the intracellular. D-Glyceraldehyde:NAD+ oxidoreductase (EC 1.2.1.3), encoded by PAAG_05249. KEGG R01752.
- H(+) + ADP + glycerone phosphate <-> ATP + glycerone in the intracellular. ATP:glycerone phosphotransferase (EC 2.7.1.29), encoded by PAAG_02536. KEGG R01011.
- 3-[alpha-D-galactosyl-(1->6)-beta-D-galactosyl]-1,2-diacyl-sn-glycerol + H2O <-> D-galactopyranose + 1,2-diacyl-3-beta-D-galactosyl-sn-glycerol in the intracellular. Digalactosyl-diacylglycerol galactohydrolase (EC 3.2.1.22), encoded by PAAG_05254. KEGG R04470.
- H(+) + phospholipid derivative + 1,2-diacyl-sn-glycerol <-> a triacylglycerol + monoacylglycerol phosphate in the intracellular. Phospholipid:1,2-diacyl-sn-glycerol O-acyltransferase (EC 2.3.1.158), encoded by PAAG_07904. KEGG R05333.
- H2O + a triacylglycerol <-> H(+) + 1,2-diacyl-sn-glycerol + fatty acid anion in the intracellular. triacylglycerol acylhydrolase (EC 3.1.1.3, 3.1.1.34, 3.1.1.79), encoded by PAAG_00346 or PAAG_03194 or PAAG_07527. KEGG R01369, R02250.
- CoA + a triacylglycerol <-> acyl-CoA + 1,2-diacyl-sn-glycerol in the intracellular. acyl-CoA:1,2-diacyl-sn-glycerol O-acyltransferase (EC 2.3.1.20), encoded by PAAG_07527 or PAAG_00346 or PAAG_03194. KEGG R02251.
- 1,2-diacyl-sn-glycerol + phosphate <-> a 1,2-diacylglycerol-3-phosphate + H2O in the intracellular. 1,2-diacyl-sn-glycerol 3-phosphate phosphohydrolase (EC 3.1.3.4, 3.1.3.81), encoded by PAAG_05401 or PAAG_02107. KEGG R02239.
- a 1,2-diacylglycerol-3-phosphate + CoA <-> 1-acyl-sn-glycerol 3-phosphate + acyl-CoA in the intracellular. acyl-CoA:1-acyl-sn-glycerol-3-phosphate 2-O-acyltransferase (EC 2.3.1.51), encoded by PAAG_03194 or PAAG_03585 or PAAG_07503. KEGG R02241.
- CoA + 1-acyl-sn-glycerol 3-phosphate <-> acyl-CoA + sn-glycerol 3-phosphate(2-) in the intracellular. acyl-CoA:sn-glycerol-3-phosphate 1-O-acyltransferase (EC 2.3.1.15), encoded by PAAG_02695. KEGG R00851.
- H2O + sn-glycerol 3-phosphate(2-) <-> alditol + phosphate in the intracellular. sn-glycerol-3-phosphate phosphohydrolase (EC 3.1.3.21), encoded by PAAG_02894 or PAAG_05915. KEGG R00841.
- H(+) + sn-glycerol 3-phosphate(2-) + ADP <-> ATP + alditol in the intracellular. ATP:glycerol 3-phosphotransferase (EC 2.7.1.30), encoded by PAAG_05915 or PAAG_02894. KEGG R00847.
- H(+) + a 1,2-diacylglycerol-3-phosphate + ADP <-> ATP + 1,2-diacyl-sn-glycerol in the intracellular. ATP:1,2-diacylglycerol 3-phosphotransferase (EC 2.7.1.107), encoded by PAAG_02107 or PAAG_05401. KEGG R02240.
- H2O + 1,2-diacyl-sn-glycerol <-> H(+) + a monoacylglycerol + fatty acid anion in the intracellular. 1,2-diacyl-sn-glycerol acylhydrolase (EC 3.1.1.-, 3.1.1.3, 3.1.1.79), encoded by PAAG_00346 or PAAG_03194. KEGG R02687, R05209.

Genes: PAAG_08862, PAAG_07904, PAAG_00346, PAAG_03194, PAAG_07527, PAAG_05401, PAAG_02107, PAAG_03585, PAAG_07503, PAAG_02695, PAAG_02536, PAAG_02894, PAAG_05915, PAAG_05249, PAAG_05254